A KEGG organism pathway
Organism: Serratia fonticola GS2 (Prokaryotes > Bacteria > Enterobacteria > Serratia)
The steps and any description are KEGG's general ones. This genome's genes are matched to them by orthology.

Reaction sequence 1:
Step 1: D-Glucose 1-phosphate => dTDP-glucose. dTTP + D-Glucose 1-phosphate <=> Diphosphate + dTDP-glucose (R02328, EC 2.7.7.24). Catalysed by glucose-1-phosphate thymidylyltransferase: AV650_01755.
Step 2: dTDP-glucose => dTDP-4-oxo-6-deoxy-D-glucose. dTDP-glucose <=> dTDP-4-oxo-6-deoxy-D-glucose + H2O (R06513, EC 4.2.1.46). Catalysed by dTDP-glucose 4,6-dehydratase: AV650_01760.
Step 3: dTDP-4-oxo-6-deoxy-D-glucose <=> dTDP-4-dehydro-beta-L-rhamnose (R06514, EC 5.1.3.13). Catalysed by dTDP-4-dehydrorhamnose 3,5-epimerase: AV650_12745.
Step 4: dTDP-4-dehydro-beta-L-rhamnose => dTDP-L-rhamnose. dTDP-L-rhamnose + NADP+ <=> dTDP-4-dehydro-beta-L-rhamnose + NADPH + H+ (R02777, EC 1.1.1.133). Catalysed by dTDP-4-dehydrorhamnose reductase: AV650_12750.

Compounds on the reference map, across all species:
D-Glucose 1-phosphate; dTDP-4-dehydro-beta-L-rhamnose; dTDP-glucose; dTDP-6-deoxy-beta-L-talose; dTDP-L-rhamnose; dTDP-4-amino-4,6-dideoxy-D-glucose; dTDP-D-glucuronate; dTDP-3,4-dioxo-2,6-dideoxy-D-glucose; dTDP-D-fucose; dTDP-4-dimethylamino-4,6-dideoxy-5-C-methyl-D-allose; dTDP-4-oxo-5-C-methyl-L-rhamnose; dTDP-4-amino-4,6-dideoxy-5-C-methyl-D-allose; dTDP-4-oxo-6-deoxy-D-glucose; dTDP-3-oxo-6-deoxy-D-glucose; dTDP-3-oxo-4,6-dideoxy-D-glucose; dTDP-3-amino-3,4,6-trideoxy-D-glucose; dTDP-D-desosamine; dTDP-6-deoxy-D-allose; dTDP-3-methyl-4-oxo-2,6-dideoxy-L-allose; dTDP-L-mycarose; Maltol; dTDP-L-megosamine; dTDP-L-olivose; dTDP-L-oleandrose; dTDP-4-oxo-2,6-dideoxy-D-glucose; dTDP-3-amino-3,6-dideoxy-D-glucose; dTDP-4-oxo-6-deoxy-D-allose; dTDP-4-oxo-2,6-dideoxy-L-mannose; dTDP-4-oxo-2,6-dideoxy-D-allose; dTDP-D-mycaminose; dTDP-3-amino-2,3,6-trideoxy-4-keto-D-glucose; dTDP-5-dimethyl-L-lyxose; dTDP-3-oxo-2,6-dideoxy-D-glucose; dTDP-2,6-dideoxy-D-kanosamine; dTDP-D-angolosamine; dTDP-4-oxo-2,3,6-trideoxy-D-glucose; dTDP-4-amino-2,3,4,6-tetradeoxy-D-glucose; dTDP-D-forosamine; dTDP-3-methyl-4-oxo-2,6-dideoxy-D-glucose; dTDP-3-amino-3,6-dideoxy-alpha-D-galactopyranose; dTDP-3-dimethylamino-3,6-dideoxy-alpha-D-galactopyranose; dTDP-3-dehydro-6-deoxy-alpha-D-galactopyranose; dTDP-3-acetamido-3,6-dideoxy-alpha-D-galactopyranose; dTDP-alpha-D-fucofuranose; dTDP-3-O-methyl-4-oxo-2,6-dideoxy-L-mannose; dTDP-3-N,N-dimethylamino-2,3,6-trideoxy-4-keto-D-glucose; dTDP-3-N,N-dimethylamino-4-oxo-2,3,6-trideoxy-L-allose; dTDP-4-hydroxyamino-4,6-dideoxy-alpha-D-glucose; dTDP-4-deoxy-4-thio-alpha-D-digitoxose; dTDP-3-O-methyl-beta-L-rhamnose; dTDP-4-oxo-alpha-D-xylose; dTDP-4-oxo-2-deoxy-alpha-D-pentos-2-ene; dTDP-4-oxo-2-deoxy-beta-L-xylose; dTDP-4-amino-2,4-dideoxy-beta-L-xylose; dTDP-4-methylamino-2,4-dideoxy-beta-L-xylose; dTDP-4-ethylamino-3-O-methyl-2,4-dideoxy-L-threo-pentopyranose; dTDP-3-methyl-4-oxo-alpha-D-ribopyranose; dTDP-madurosamine

Name of this pathway: Polyketide sugar unit biosynthesis - Serratia fonticola GS2
KEGG pathway sfg00523
Class: Metabolism > Metabolism of terpenoids and polyketides

Modules complete in this genome:
* dTDP-L-Rha biosynthesis, Glc-1P => dTDP-L-Rha (M00793)

Related pathways:
* Novobiocin biosynthesis; Amino sugar and nucleotide sugar metabolism; Streptomycin biosynthesis
